# O-Antigen nucleotide sugar biosynthesis - Candidatus Methanogranum gryphiswaldense
KEGG pathway meuz00541
Organism: Candidatus Methanogranum gryphiswaldense (Prokaryotes > Archaea > Thermoplasmatota > Methanogranum)
Projected from a reference pathway through KEGG orthologs, so not all of it need apply to this organism.
Class: Metabolism > Glycan biosynthesis and metabolism

## GDP-DDmanHep biosynthesis, sedoheptulose-7P => GDP-DDmanHep (module M01028, partly present)
1) Sedoheptulose 7-phosphate <=> D-glycero-alpha-D-manno-Heptose 7-phosphate (R09769, EC 5.3.1.28). Catalysed by D-sedoheptulose 7-phosphate isomerase: KRP56_00630.
2) D-glycero-alpha-D-manno-Heptose 7-phosphate => D-glycero-alpha-D-manno-Heptose 1,7-bisphosphate. D-glycero-alpha-D-manno-Heptose 7-phosphate + ATP <=> D-glycero-alpha-D-manno-Heptose 1,7-bisphosphate + ADP (R09770, EC 2.7.1.168). Catalysed by D-glycero-alpha-D-manno-heptose-7-phosphate kinase: KRP56_00625, KRP56_00640.
3) D-glycero-alpha-D-manno-Heptose 1,7-bisphosphate => D-glycero-alpha-D-manno-Heptose 1-phosphate. Reaction R09771. No gene is listed for this step.
4) D-glycero-alpha-D-manno-Heptose 1-phosphate => GDP-D-glycero-alpha-D-manno-heptose. Reaction R09772. No gene is listed for this step.

## Further reactions
* Sedoheptulose 7-phosphate <=> D-glycero-beta-D-manno-Heptose 7-phosphate (R05645, EC 5.3.1.28). Catalysed by D-sedoheptulose 7-phosphate isomerase: KRP56_00630.
* D-Mannose 1-phosphate <=> GDP-mannose. GTP + D-Mannose 1-phosphate <=> Diphosphate + GDP-mannose (R00885, EC 2.7.7.13). Catalysed by mannose-1-phosphate guanylyltransferase: KRP56_00620.
